Salivary secretion - Galeopterus variegatus (Sunda flying lemur)
KEGG pathway gvr04970
Organism: Galeopterus variegatus (Sunda flying lemur) (Eukaryotes > Animals > Mammals > Dermoptera)
Projected from a reference pathway through KEGG orthologs, so not all of it need apply to this organism.
Class: Organismal Systems > Digestive system

[Interactions and regulation (reference wiring, genes placed by orthology)]
* L-Noradrenaline activates ADRB1/ADRB2 and ADRA1A/ADRA1B/ADRA1D.
* ADRB1/ADRB2 activates GNAS/103608866 [GNAS].
* GNAS/103608866 [GNAS] activates ADCY1 group (ADCY1, ADCY2, ADCY3, ADCY4, ADCY5, ADCY6, ADCY7, ADCY8, ADCY9, 103583204 [ADCY7]).
* ADCY1 group activates 3',5'-Cyclic AMP.
* 3',5'-Cyclic AMP activates PRKACA/PRKACB.
* PRKACA/PRKACB acts indirectly on VAMP2.
* ADRA1A/ADRA1B/ADRA1D activates GNAQ.
* GNAQ activates PLCB3 group (PLCB3, PLCB1, PLCB4, 103588545 [PLCB], 103591300 [PLCB]).
* PLCB3 group activates Diacylglycerol and D-myo-Inositol 1,4,5-trisphosphate.
* Diacylglycerol activates PRKCA group (PRKCA, PRKCB, PRKCG, 103583388 [PRKCG]).
* D-myo-Inositol 1,4,5-trisphosphate activates ITPR1/103597698 [ITPR3].
* Acetylcholine activates CHRM3.
* CHRM3 activates GNAQ.
* Calcium cation activates CALM1 group (CALM1, CALML4, CALM3, CALML6, CALML5, 103601309 [CALM], 103601992 [CALM]).
* Calcium cation acts indirectly on KCNN4, KCNMA1, BEST2 and AQP5.
* CALM1 group activates NOS1.
* NOS1 activates Nitric oxide.
* Nitric oxide activates GUCY1A1 group (GUCY1A1, GUCY1A2, GUCY1B1, 103597776 [GUCY1B]).
* GUCY1A1 group activates 3',5'-Cyclic GMP.
* 3',5'-Cyclic GMP activates PRKG2.
* PRKG2 activates CD38/BST1.
* CD38/BST1 activates Cyclic ADP-ribose.
* Cyclic ADP-ribose activates RYR3.
* AQP5 changes state to AQP5.

[Genes]
* 103593882: pancreatic alpha-amylase [K01176; EC 3.2.1.1]
* 103593884: pancreatic alpha-amylase-like [K01176; EC 3.2.1.1]
* CD38 (103601094): ADP-ribosyl cyclase/cyclic ADP-ribose hydrolase 1 [K01242; EC 3.2.2.6, 2.4.99.20]
* FXYD2 (103588053): sodium/potassium-transporting ATPase subunit gamma [K01538]
* ATP1A3 (103586093): sodium/potassium-transporting ATPase subunit alpha-3 isoform X1 [K01539; EC 7.2.2.13]
* ATP1A4 (103587948): sodium/potassium-transporting ATPase subunit alpha-4 [K01539; EC 7.2.2.13]
* ATP1A2 (103587949): sodium/potassium-transporting ATPase subunit alpha-2 isoform X1 [K01539; EC 7.2.2.13]
* ATP1A1 (103599429): sodium/potassium-transporting ATPase subunit alpha-1 isoform X1 [K01539; EC 7.2.2.13]
* ATP1B2 (103591401): sodium/potassium-transporting ATPase subunit beta-2 [K01540]
* ATP1B3 (103594380): sodium/potassium-transporting ATPase subunit beta-3 [K01540]
* ATP1B1 (103596956): sodium/potassium-transporting ATPase subunit beta-1 [K01540]
* ATP1B4 (103604140): protein ATP1B4 [K01540]
* CALM1 (103588449): calmodulin [K02183]
* CALML4 (103591330): calmodulin-like protein 4 isoform X1 [K02183]
* CALM3 (103592983): LOW QUALITY PROTEIN: calmodulin [K02183]
* CALML6 (103599723): LOW QUALITY PROTEIN: calmodulin-like protein 6 [K02183]
* 103601309: calmodulin-like protein 3 [K02183]
* CALML5 (103601310): calmodulin-like protein 5 [K02183]
* 103601992: calmodulin-like [K02183]
* PRKCA (103599847): protein kinase C alpha type [K02677; EC 2.7.11.13]
* CHRM3 (103586690): muscarinic acetylcholine receptor M3 [K04131]
* ADRA1A (103584608): alpha-1A adrenergic receptor [K04135]
* ADRA1B (103602759): alpha-1B adrenergic receptor [K04136]
* ADRA1D (103604920): alpha-1D adrenergic receptor [K04137]
* ADRB1 (103589135): beta-1 adrenergic receptor [K04141]
* ADRB2 (103603414): beta-2 adrenergic receptor [K04142]
* PRKACA (103585135): cAMP-dependent protein kinase catalytic subunit alpha isoform X1 [K04345; EC 2.7.11.11]
* PRKACB (103589593): cAMP-dependent protein kinase catalytic subunit beta isoform X1 [K04345; EC 2.7.11.11]
* GNAS (103608810): guanine nucleotide-binding protein G(s) subunit alpha isoforms XLas isoform X1 [K04632]
* 103608866: neuroendocrine secretory protein 55 [K04632]
* GNAQ (103587098): guanine nucleotide-binding protein G(q) subunit alpha [K04634]
* KCNMA1 (103596161): potassium large conductance calcium-activated channel subfamily M alpha member 1 [K04936]
* KCNN4 (103589073): potassium intermediate/small conductance calcium-activated channel subfamily N member 4 [K04945]
* ITPR1 (103598637): inositol 1,4,5-trisphosphate receptor type 1 [K04958]
* 103597698: inositol 1,4,5-trisphosphate receptor type 3 [K04960]
* RYR3 (103599866): ryanodine receptor 3 [K04963]
* TRPV6 (103602393): transient receptor potential cation channel subfamily V member 6 [K04975]
* SLC9A1 (103601876): sodium/hydrogen exchanger 1 [K05742]
* ATP2B3 (103593925): plasma membrane calcium-transporting ATPase 3 isoform X1 [K05850; EC 7.2.2.10]
* ATP2B1 (103595892): plasma membrane calcium-transporting ATPase 1 isoform X1 [K05850; EC 7.2.2.10]
* ATP2B4 (103600020): plasma membrane calcium-transporting ATPase 4 isoform X1 [K05850; EC 7.2.2.10]
* ATP2B2 (103604684): plasma membrane calcium-transporting ATPase 2 isoform X1 [K05850; EC 7.2.2.10]
* PLCB3 (103586228): 1-phosphatidylinositol 4,5-bisphosphate phosphodiesterase beta-3 [K05858; EC 3.1.4.11]
* 103588545: 1-phosphatidylinositol 4,5-bisphosphate phosphodiesterase beta-2-like [K05858; EC 3.1.4.11]
* 103591300: 1-phosphatidylinositol 4,5-bisphosphate phosphodiesterase beta-2 isoform X1 [K05858; EC 3.1.4.11]
* PLCB1 (103596484): LOW QUALITY PROTEIN: 1-phosphatidylinositol 4,5-bisphosphate phosphodiesterase beta-1 [K05858; EC 3.1.4.11]
* PLCB4 (103606378): 1-phosphatidylinositol 4,5-bisphosphate phosphodiesterase beta-4 [K05858; EC 3.1.4.11]
* ADCY1 (103599611): adenylate cyclase type 1 [K08041; EC 4.6.1.1]
* ADCY2 (103597918): adenylate cyclase type 2 [K08042; EC 4.6.1.1]
* ADCY3 (103588815): adenylate cyclase type 3 [K08043; EC 4.6.1.1]
* ADCY4 (103590144): adenylate cyclase type 4 isoform X1 [K08044; EC 4.6.1.1]
* ADCY5 (103588664): adenylate cyclase type 5 [K08045; EC 4.6.1.1]
* ADCY6 (103588863): adenylate cyclase type 6 [K08046; EC 4.6.1.1]
* 103583204: adenylate cyclase type 7-like [K08047; EC 4.6.1.1]
* ADCY7 (103594947): adenylate cyclase type 7 [K08047; EC 4.6.1.1]
* ADCY8 (103591872): adenylate cyclase type 8 [K08048; EC 4.6.1.1]
* ADCY9 (103591384): adenylate cyclase type 9 [K08049; EC 4.6.1.1]
* AQP5 (103598891): aquaporin-5 [K09867]
* SLC12A2 (103589058): solute carrier family 12 member 2 [K10951]
* GUCY1A1 (103602195): guanylate cyclase soluble subunit alpha-3 isoform X1 [K12318; EC 4.6.1.2]
* GUCY1A2 (103602441): guanylate cyclase soluble subunit alpha-2 [K12318; EC 4.6.1.2]
* 103597776: guanylate cyclase soluble subunit beta-2-like [K12319; EC 4.6.1.2]
* GUCY1B1 (103602197): guanylate cyclase soluble subunit beta-1 [K12319; EC 4.6.1.2]
* LPO (103589310): lactoperoxidase isoform X1 [K12550; EC 1.11.1.7]
* NOS1 (103593457): nitric oxide synthase, brain [K13240; EC 1.14.13.39]
* VAMP2 (103597858): vesicle-associated membrane protein 2 [K13504]
* SLC4A2 (103585102): anion exchange protein 2 [K13855]
* BEST2 (103600651): bestrophin-2 [K13879]
* 103604256: mucin-5 [K13908]
* DMBT1 (103589210): deleted in malignant brain tumors 1 protein [K13912]
* 103589213: deleted in malignant brain tumors 1 protein [K13912]
* LYZ (103592488): lysozyme C [K13915; EC 3.2.1.17]
* CAMP (103591601): cathelicidin antimicrobial peptide [K13916]
* BST1 (103606370): ADP-ribosyl cyclase/cyclic ADP-ribose hydrolase 2 [K18152; EC 3.2.2.6, 2.4.99.20]
* PRKG2 (103596579): cGMP-dependent protein kinase 2 [K19477; EC 2.7.11.12]
* PRKCB (103592574): protein kinase C beta type isoform X1 [K19662; EC 2.7.11.13]
* 103583388: protein kinase C gamma type [K19663; EC 2.7.11.13]
* PRKCG (103599669): protein kinase C gamma type [K19663; EC 2.7.11.13]
